superpathway of pyrimidine deoxyribonucleoside salvage

Organism: Elaeis guineensis
Source: OilpalmCyc enzyme list, placed on PMN pathways by enzyme name (computationally predicted pathway/genome database)

Identifier: PWY-7200
Pathway class: Pyrimidine Nucleotide Salvage
Sub-pathways: pyrimidine deoxyribonucleosides salvage; pyrimidine deoxyribonucleotide phosphorylation
Evidence in the reference record: computational

Summary (from the reference record of this pathway):
General Background Deoxyribonucleotides are synthesised de novo at the diphosphate level through reduction of the 2’-hydroxyl group of the corresponding ribonucleotides (see pyrimidine deoxyribonucleotides de novo biosynthesis I). This reduction is mediated by the key enzyme ribonucleoside-diphosphate reductase. The de novo synthesis of ribonucleotides is very expensive, and organisms have adapted to salvage potential precursors from their environment. Since nucleotides can not be imported into the cell due to the negative charge of the phosphate groups, salvage is limited to free bases and nucleosides. Salvage is very important for many types of organisms and cells. It has been shown that in quiescent or terminally differentiated mammalian cells, resting in the G0 phase, ribonucleotide reductase is not produced due to a block during transcription and the cells rely on salvage for deoxyribonucleotides for DNA repair [PMID 3044582, 1696835]. Similarly, the salvage pathway is the sole provider of deoxyribonucleotides to be used in DNA repair or mitochondrial DNA replication in G1 cells. Studies with the plant Arabidopsis thaliana showed that uracil salvage is necessary for early development [PMID 19563437] and that uridine salvage plays a crucial role in photoassimilate allocation and partioning [PMID 21828290]. The deoxyribonucleosides enter through the cell membrane by facilitated diffusion via a low affinity, high capacity, non-concentrative nucleoside carrier protein with a wide specificity, possessed by almost all animal cells [PMID 3048401]. The next step in the salvage pathway is the phosphorylation of the nucleosides to monophosphates. Once phosphorylation occurs, the nucleotides are trapped intracellularly due to their negative charge. About This Pathway Deoxyribonucleoside kinases salvage deoxyribonucleosides by phosphorylating them at the 5' position. The key enzymes in the salvage of pyrimidine deoxyribonucleosides are thymidine kinase (EC 2.7.1.21), (which also phosphorylates deoxyuridine) and deoxycytidine kinase (EC 2.7.1.74). This salvage pathway is well characterized in bacteria [PMID 402352], mammals [PMID 7494863], and plants [PMID 22897443]. Mammalian cells contain both of these kinases. In humans deoxycytidine kinase is encoded by the DCK gene, while two isozymes, encoded by TK1 and TK2, catalyze thymidine kinase activity [PMID 6281270, 8380161]. Arabidopsis thaliana posseses two thymidine kinase genes (TK1a and TK1b), and a broad substrate range deoxynucleoside kinase encoded by a single DNK gene that can phosphorylate both 2'-deoxyuridine and 2'-deoxycytidine [PMID 22897443]. Most eubacteria also employ this salvage pathway. However, some organisms, including Escherichia coli and Salmonella enterica enterica serovar Typhi, lack the enzyme that phosphorylates deoxycytidine. The yeast Saccharomyces cerevisiae does not have any deoxyribonucleoside kinases, and thus does not possess this pathway. In addition to these two kinases, the pathway also shows how 2'-deoxycytidine can be salvaged for the synthesis of deoxythymidine nucleotides. This is enabled by deamination to 2'-deoxyuridine, followed by phosphorylation by thymidine kinase to form dUMP. The latter can be converted directly to dTMP by the action of thymidylate synthase (EC 2.1.1.45). Once formed, the monophosphates are phosphorylated further to form the triphosphates that are required for DNA synthesis. dTMP is phosphorylated to the diphosphate form by a specific dTMP kinase (EC 2.7.4.9), while dCMP is phosphorylated in eukaryotes by the bifunctional UMP/CMP kinase (EC 2.7.4.14) and in prokaryotes by a dedicated (d)CMP kinase (EC 2.7.4.25). Both diphosphates, dUDP and dCDP, are phosphorylated to the triphosphate forms by the broad-substrate range nucleoside-diphosphate kinase (EC 2.7.4.6).

Reactions in order:
[pyrimidine deoxyribonucleosides salvage]
1. H+ + H2O + 2'-deoxycytidine => 2'-deoxyuridine + ammonium (EC 3.5.4.5; CYTIDEAM-RXN)
   enzyme: deoxycytidine deaminase, encoded by p5.00_sc00115_p0009, p5.00_sc00018_p0190
2. 2'-deoxyuridine + ATP => H+ + dUMP + ADP (EC 2.7.1.145, 2.7.1.21; DURIDKI-RXN)
   no enzyme is linked to this step in the database
3. a 5,10-methylenetetrahydrofolate + dUMP => dTMP + a 7,8-dihydrofolate (EC 2.1.1.45; THYMIDYLATESYN-RXN)
   enzyme: thymidylate synthase, encoded by p5.00_sc00127_p0043, p5.00_sc00031_p0058
4. thymidine + ATP => H+ + dTMP + ADP (EC 2.7.1.145, 2.7.1.21; THYKI-RXN)
   enzyme: thymidine kinase, encoded by p5.00_sc00238_p0016, p5.00_sc00693_p0002
5. 2'-deoxycytidine + a nucleoside triphosphate => dCMP + a nucleoside diphosphate + H+ (EC 2.7.1.74; DEOXYCYTIDINE-KINASE-RXN)
   enzyme: 2'-deoxycytidine kinase, encoded by p5.00_sc00045_p0159, p5.00_sc00051_p0010
   follows step 1
[pyrimidine deoxyribonucleotide phosphorylation]
6. ATP + dCMP => ADP + dCDP (EC 2.7.4.25, 2.7.4.14, 2.7.4.13; RXN-7913)
   enzyme: dCMP kinase, encoded by p5.00_sc00013_p0125, p5.00_sc00013_p0126
7. ATP + dCDP => ADP + dCTP (EC 2.7.4.6; DCDPKIN-RXN)
   no enzyme is linked to this step in the database
8. ATP + dTMP => ADP + dTDP (EC 2.7.4.12, 2.7.4.13, 2.7.4.9; DTMPKI-RXN)
   enzyme: dTMP kinase, encoded by p5.00_sc00025_p0177, p5.00_sc01664_p0001
9. ATP + dTDP => ADP + dTTP (EC 2.7.4.6; DTDPKIN-RXN)
   no enzyme is linked to this step in the database

Genes (12): p5.00_sc00115_p0009, p5.00_sc00018_p0190, p5.00_sc00127_p0043, p5.00_sc00031_p0058, p5.00_sc00238_p0016, p5.00_sc00693_p0002, p5.00_sc00045_p0159, p5.00_sc00051_p0010, p5.00_sc00013_p0125, p5.00_sc00013_p0126, p5.00_sc00025_p0177, p5.00_sc01664_p0001
